Phytohormone action > gibberellin
Lotus japonicus, MapMan bin assignment (PLAZA 5.0)

Identifier: 11.6
Parent bin: Phytohormone action
Child terms with annotated genes: Phytohormone action > gibberellin > biosynthesis (30); Phytohormone action > gibberellin > perception and signal transduction (11); Phytohormone action > gibberellin > modification and degradation (11); Phytohormone action > gibberellin > transport (2)

Phytohormone action > gibberellin > biosynthesis (30):
- Lj1g0000175
- Lj1g0007754
- Lj1g0013779
- Lj1g0018989
- Lj1g0020126
- Lj1g0020323
- Lj1g0023177
- Lj1g0026597
- Lj2g0010713
- Lj2g0025102
- Lj3g0002478
- Lj3g0003312
- Lj3g0006630
- Lj3g0008077
- Lj3g0010172
- Lj3g0013231
- Lj3g0015404
- Lj3g0015772
- Lj3g0017085
- Lj3g0020783
- Lj3g0023986
- Lj5g0008604
- Lj5g0018669
- Lj5g0024898
- Lj6g0004825
- Lj6g0010078
- Lj6g0011587
- Lj6g0015630
- Lj6g0016149
- Lj6g0021125

Phytohormone action > gibberellin > perception and signal transduction (11):
- Lj1g0015499
- Lj4g0007832
- Lj1g0025994
- LjContig00081g0025622
- Lj5g0015050
- Lj5g0017028
- Lj1g0004679
- Lj1g0026485
- Lj5g0006485
- Lj6g0011980
- Lj5g0007227

Phytohormone action > gibberellin > modification and degradation (11):
Lj1g0012139, Lj1g0014891, Lj3g0001005, Lj3g0012310, Lj3g0016320, Lj4g0004269, Lj4g0006719, Lj5g0003047, Lj5g0005772, Lj6g0004474, Lj6g0023910

Phytohormone action > gibberellin > transport (2):
- Lj2g0017400
- Lj2g0007661
